Poly-(R)-3-hydroxybutanoate biosynthesis in Neptunomonas antarctica

Class: Biopolymer metabolism. Proteins placed by automatic annotation (unreviewed entries).

Other members. Genes: SAMN05421760_10279 (A0A1N7JY75), SAMN05421760_10278 (A0A1N7JY91)
